A KEGG organism pathway
Organism: Meriones unguiculatus (Mongolian gerbil) (Eukaryotes > Animals > Mammals > Rodents)
Genes are placed on KEGG's reference pathway by orthology. The organism may not use every step.

Interactions and regulation (reference wiring, genes placed by orthology):
* Key: -> activation, -| inhibition, => induced expression, =| repressed expression, --- binding, -+- dissociation, ..> indirect effect, -/- lost interaction, ... state change.
* Stk11 -> Prkaa2/Prkaa1
* Prkaa2/Prkaa1 -> the complex of Tsc2 + Tsc1
* the complex of Tsc2 + Tsc1 -| Rheb
* Rheb -> the complex of Rptor + Mtor + Mlst8
* the complex of Rptor + Mtor + Mlst8 -| Eif4ebp1 (phosphorylation)
* Eif4ebp1 -| Eif4e1b/Eif4e2/Eif4e
* AMP -> Prkaa2/Prkaa1
* Ddit4 -> the complex of Tsc2 + Tsc1 (indirect effect)
* Mtor -> Rps6kb1/Rps6kb2 (phosphorylation)
* Rps6kb1/Rps6kb2 -> Eif4b; Rps6 group (Rps6, 110565807 [RP-S6e], 132649468 [RP-S6e], 132652364 [RP-S6e]) (phosphorylation)
* Egf group (Egf, Tgfa, Ereg, Areg, Fgf1, Fgf2, Fgf16, Fgf3, Fgf4, Fgf18, Fgf6, Fgf9, Fgf10, Fgf5, Fgf22, Fgf8, Fgf7, Fgf20, Fgf19, Fgf21, Fgf23, Ngf, Bdnf, Ntf3, Ntf4, Ins, Igf1, Igf2, Pdgfa, Pdgfb, Pdgfd, Pdgfc, Csf1, Kitlg, Vegfa, Vegfb, Pgf, Vegfd, Vegfc, Hgf, Angpt1, Angpt2, Angpt4, Efna2, Efna5, Efna1, Gdnf, Nrtn, Artn, Pspn, 110550381 [EFNA]) -> Egfr group (Egfr, Erbb2, Erbb3, Erbb4, Fgfr1, Fgfr2, Fgfr3, Fgfr4, Ngfr, Ntrk1, Ntrk2, Igf1r, Pdgfra, Pdgfrb, Csf1r, Kit, Flt4, Kdr, Met, Tek, Epha2, Ret)
* Egfr group -> Grb2; Irs1
* Grb2 -> Sos1/Sos2
* Sos1/Sos2 -> Hras group (Hras, Kras, Nras, 110544642 [NRAS])
* Hras group -> Raf1; Pik3cb group (Pik3cb, Pik3ca, Pik3cd, Pik3r2, Pik3r1, Pik3r3)
* Raf1 -> Map2k1/Map2k2 (phosphorylation)
* Map2k1/Map2k2 -> Mapk3/Mapk1 (phosphorylation)
* Pik3cb group -> Phosphatidylinositol-3,4,5-trisphosphate
* Phosphatidylinositol-3,4,5-trisphosphate -> Pdpk1; Akt2/Akt1/Akt3
* Pdpk1 -> Rps6kb1/Rps6kb2; Prkca; Pkn1 group (Pkn1, Pkn2, Pkn3, 110540697 [PKN1]); Sgk1/Sgk2/Sgk3; Akt2/Akt1/Akt3 (phosphorylation)
* Akt2/Akt1/Akt3 -> Nos3; Creb1 group (Creb1, Atf2, Atf4, Creb3l2, Creb3l1, Creb3l4, Creb3l3, Creb3, Creb5, Atf6b); Ikbkg group (Ikbkg, Chuk, Ikbkb, 110544653 [IKBKA]); Mdm2 (phosphorylation)
* Akt2/Akt1/Akt3 -| Raf1; Gsk3b; Cdkn1a; Cdkn1b; Foxo3; Bad; Casp9; the complex of Tsc2 + Tsc1; Nr4a1 (phosphorylation)
* Akt2/Akt1/Akt3 is linked to Brca1 (relation type not given)
* Gsk3b -| Gys1/Gys2; Myc; Ccnd1 (phosphorylation)
* Cdkn1b -| the complex of Cdk2/Cdk4/Cdk6 + Ccnd1 group (Ccnd1, Ccnd2, Ccnd3, Ccne1, Ccne2)
* Cdkn1a -| the complex of Cdk2/Cdk4/Cdk6 + Ccnd1 group
* Bad -| Bcl2l1; Bcl2
* Foxo3 => Cdkn1b; Rbl2; Pck2/Pck1; G6pc2/G6pc1/G6pc3; Faslg; Bcl2l11
* Nr4a1 -| Rxra; Bcl2
* Ikbkg group -> Nfkb1/Rela (indirect effect)
* Nfkb1/Rela => Bcl2l1; Myb
* Creb1 group => Bcl2; Mcl1
* Mdm2 -| Tp53
* Irs1 -> Pik3cb group
* Tlr2/Tlr4 -> Rac1
* Rac1 -> Pik3cb group
* Ppp2cb group (Ppp2cb, Ppp2ca, Ppp2r1b, Ppp2r1a, Ppp2r2c, Ppp2r2d, Ppp2r2a, Ppp2r2b, Ppp2r3b, Ppp2r3c, Ppp2r3a, Ppp2r5b, Ppp2r5d, Ppp2r5c, Ppp2r5a, Ppp2r5e) -| Akt2/Akt1/Akt3 (dephosphorylation)
* Osm group (Osm, Il2, Il6, Il4, Il7, Ifnb1, Epo, Csf3, 110547057 [GH], 110542666 [PRL], 110542667 [PRL], 110543443 [PRL], 110563396 [PRL], 110563397 [PRL], 110563905 [PRL], 110564591 [PRL], 110564593 [PRL], 110564594 [PRL], 110560079 [IL2], 110561719 [IL3], 110543198 [IFNA], 110543200 [IFNA], 110544130 [IFNA], 110544619 [IFNA], 132646742 [IFNA], 132646744 [IFNA], 132646745 [IFNA], 132646746 [IFNA], 132646775 [IFNA]) -> the complex of Ghr group (Ghr, Prlr, Il2ra, Il2rb, Il2rg, Il3ra, Il4r, Ifnar1, Ifnar2, Epor, Csf3r) + Jak1/Jak2/Jak3
* the complex of Cd19 + Pik3ap1 -> Pik3cb group
* Syk -> Cd19 (phosphorylation)
* Jak1/Jak2/Jak3 -> Pik3cb group
* Them4 -| Akt2/Akt1/Akt3
* Vwf group (Vwf, Thbs1, Comp, Thbs2, Thbs3, Thbs4, Lamc1, Lamb1, Lama1, Lama2, Fn1, Col1a1, Col1a2, Col2a1, Col4a5, Col4a4, Col4a3, Col4a2, Col4a1, Col6a2, Col6a1, Col6a5, Col6a6, Col6a3, Col9a2, Col9a3, Col9a1, Lama3, Lama5, Lama4, Lamb2, Lamb3, Lamc2, Lamc3, Chad, Reln, Spp1, Vtn, Tnr, Tnxb, Tnn, Tnc, Ibsp, 110550189 [COL6A]) -> the complex of Itga2b group (Itga2b, Itga1, Itga2, Itga3, Itga4, Itga5, Itga6, Itgav, Itga7, Itga8, Itga9, Itga10, Itga11) + Itgb1 group (Itgb1, Itgb3, Itgb4, Itgb5, Itgb6, Itgb7, Itgb8) + Ptk2
* Ptk2 -> Pik3cb group
* Magi1/Magi2 -> Pten
* Pten -| Phosphatidylinositol-3,4,5-trisphosphate (dephosphorylation)
* the complex of Hsp90aa1/Hsp90ab1/Hsp90b1 + Cdc37 -> Akt2/Akt1/Akt3
* Crtc2 -> Akt2/Akt1/Akt3 (phosphorylation)
* Phlpp2/Phlpp1 -| Akt2/Akt1/Akt3 (dephosphorylation)
* Mtcp1/110564627 [TCL1A]/132655066 [TCL1A] -> Akt2/Akt1/Akt3
* Ywhab group (Ywhab, Ywhaz, Ywhaq, Ywhae, Ywhag, Ywhah) -| Foxo3; Bad
* the complex of Gnb1 group (Gnb1, Gnb2, Gnb3, Gnb4, Gnb5, Gng2, Gng3, Gng4, Gng5, Gng7, Gng8, Gng10, Gng11, Gng14, Gng12, Gng13, Gngt1, Gngt2) + F2r group (F2r, Chrm1, Chrm2, Lpar1, Lpar2, Lpar3, Lpar4, Lpar5, Lpar6) -> Pik3cg/Pik3r5/Pik3r6
* Pik3cg/Pik3r5/Pik3r6 -> Phosphatidylinositol-3,4,5-trisphosphate

Genes:
* Vegfd (110539385): vascular endothelial growth factor D isoform X3 [K05449]
* Il6 (110539463): interleukin-6 [K05405]
* Fgf16 (110539533): fibroblast growth factor 16 [K04358]
* Egfr (110539539): epidermal growth factor receptor [K04361; EC 2.7.10.1]
* Col4a5 (110540164): LOW QUALITY PROTEIN: collagen alpha-5(IV) chain [K06237]
* Gng5 (110540240): guanine nucleotide-binding protein G(I)/G(S)/G(O) subunit gamma-5 [K04542]
* Pdgfd (110540260): platelet-derived growth factor D isoform X1 [K05450]
* Csf3r (110540287): granulocyte colony-stimulating factor receptor [K05061]
* 110540697: LOW QUALITY PROTEIN: serine/threonine-protein kinase N1-like [K06071; EC 2.7.11.13]
* Erbb4 (110540777): receptor tyrosine-protein kinase erbB-4 isoform X1 [K05085; EC 2.7.10.1]
* Lpar4 (110541171): lysophosphatidic acid receptor 4 [K04275]
* Ifnb1 (110541303): interferon beta [K05415]
* Itga10 (110541403): integrin alpha-10 [K06586]
* Tlr2 (110541773): toll-like receptor 2 [K10159]
* Ifnar2 (110541888): interferon alpha/beta receptor 2 [K05131]
* Ifnar1 (110541917): interferon alpha/beta receptor 1 isoform X1 [K05130]
* Vegfc (110542126): vascular endothelial growth factor C [K05449]
* Ptk2 (110542391): focal adhesion kinase 1 isoform X4 [K05725; EC 2.7.10.2]
* Mtcp1 (110542459): protein p13 MTCP-1 [K16837]
* Pdgfc (110542507): platelet-derived growth factor C isoform X1 [K05450]
* 110542666: prolactin [K05439]
* 110542667: prolactin [K05439]
* 110543198: interferon alpha [K05414]
* 110543200: interferon alpha [K05414]
* 110543443: prolactin [K05439]
* Il3ra (110543786): interleukin-3 receptor subunit alpha isoform X1 [K04737]
* Epha2 (110543906): ephrin type-A receptor 2 [K05103; EC 2.7.10.1]
* 110544130: interferon alpha [K05414]
* 110544619: interferon alpha [K05414]
* 110544642: GTPase NRas [K07828]
* 110544653: LOW QUALITY PROTEIN: inhibitor of nuclear factor kappa-B kinase subunit alpha-like [K04467; EC 2.7.11.10]
* Nras (110544765): GTPase NRas [K07828]
* Ppp2r2c (110544846): protein phosphatase 2, regulatory subunit B, gamma isoform X2 [K04354]
* Casp9 (110545060): caspase-9 isoform X1 [K04399; EC 3.4.22.62]
* Gnb5 (110545481): guanine nucleotide-binding protein subunit beta-5 [K04539]
* Csf1 (110545505): macrophage colony-stimulating factor 1 isoform X1 [K05453]
* Ntf3 (110545561): neurotrophin-3 [K04356]
* Itgb3 (110545659): integrin beta-3 [K06493]
* Magi1 (110545672): membrane-associated guanylate kinase, WW and PDZ domain-containing protein 1 isoform X1 [K05631]
* Ccne1 (110545702): G1/S-specific cyclin-E1 [K06626]
* Gng14 (110545821): putative guanine nucleotide-binding protein G(I)/G(S)/G(O) subunit gamma-14 [K04347]
* Pkn1 (110545848): serine/threonine-protein kinase N1 isoform X2 [K06071; EC 2.7.11.13]
* Il2 (110545874): interleukin-2 [K05429]
* Fgf2 (110545886): fibroblast growth factor 2 [K18497]
* Phlpp2 (110546030): PH domain leucine-rich repeat-containing protein phosphatase 2 isoform X2 [K16340; EC 3.1.3.16]
* Lamc1 (110546189): laminin subunit gamma-1 [K05635]
* Lamc2 (110546194): laminin subunit gamma-2 [K06246]
* Pspn (110546214): persephin [K25416]
* Nrtn (110546254): neurturin isoform X2 [K25414]
* Col6a2 (110546347): collagen alpha-2(VI) chain isoform X1 [K06238]
* Col6a1 (110546356): LOW QUALITY PROTEIN: collagen alpha-1(VI) chain [K06238]
* Fgf3 (110546441): fibroblast growth factor 3 [K04358]
* Fgf19 (110546517): fibroblast growth factor 19 [K22603]
* Fgf4 (110546548): fibroblast growth factor 4 [K04358]
* Cdkn1a (110546586): cyclin-dependent kinase inhibitor 1 isoform X2 [K06625]
* Csf1r (110546688): macrophage colony-stimulating factor 1 receptor [K05090; EC 2.7.10.1]
* Igf2 (110546690): insulin-like growth factor II isoform X1 [K13769]
* Pdgfrb (110546695): platelet-derived growth factor receptor beta [K05089; EC 2.7.10.1]
* Ccnd1 (110546940): G1/S-specific cyclin-D1 isoform X2 [K04503]
* Pgf (110546968): placenta growth factor [K16859]
* Jak2 (110547004): tyrosine-protein kinase JAK2 [K04447; EC 2.7.10.2]
* 110547057: growth hormone [K05438]
* Sos1 (110547073): son of sevenless homolog 1 isoform X1 [K03099]
* Tgfa (110547163): protransforming growth factor alpha [K08774]
* Igf1r (110547261): insulin-like growth factor 1 receptor isoform X1 [K05087; EC 2.7.10.1]
* Ins (110547298): insulin [K04526]
* Flt4 (110547372): vascular endothelial growth factor receptor 3 isoform X1 [K05097; EC 2.7.10.1]
* Ywhae (110547488): 14-3-3 protein epsilon [K06630]
* Irs1 (110547502): insulin receptor substrate 1 isoform X1 [K16172]
* Col4a4 (110547507): collagen alpha-4(IV) chain [K06237]
* Col4a3 (110547508): collagen alpha-3(IV) chain [K06237]
* G6pc2 (110547784): glucose-6-phosphatase 2 isoform X1 [K01084; EC 3.1.3.9]
* Fgf18 (110547817): fibroblast growth factor 18 [K04358]
* Grb2 (110547825): growth factor receptor-bound protein 2 [K04364]
* Itgb4 (110547925): integrin beta-4 isoform X3 [K06525]
* Mapk3 (110547978): mitogen-activated protein kinase 3 [K04371; EC 2.7.11.24]
* Cd19 (110548014): B-lymphocyte antigen CD19 isoform X1 [K06465]
* Mtor (110548161): serine/threonine-protein kinase mTOR [K07203; EC 2.7.11.1]
* Rbl2 (110548204): retinoblastoma-like protein 2 isoform X1 [K16332]
* Ywhab (110548219): 14-3-3 protein beta/alpha [K16197]
* Sgk2 (110548220): serine/threonine-protein kinase Sgk2 [K13303; EC 2.7.11.1]
* Ppp2cb (110548328): serine/threonine-protein phosphatase 2A catalytic subunit beta isoform [K04382; EC 3.1.3.16]
* Pik3cb (110548394): phosphatidylinositol 4,5-bisphosphate 3-kinase catalytic subunit beta isoform isoform X1 [K00922; EC 2.7.1.153]
* Il2rb (110548465): interleukin-2 receptor subunit beta [K05069]
* Gnb3 (110548560): guanine nucleotide-binding protein G(I)/G(S)/G(T) subunit beta-3 [K07825]
* Lpar5 (110548577): lysophosphatidic acid receptor 5 [K08390]
* Vwf (110548579): von Willebrand factor [K03900]
* Fgf6 (110548616): fibroblast growth factor 6 [K04358]
* Ccnd2 (110548628): G1/S-specific cyclin-D2 [K10151]
* Fgf23 (110548635): fibroblast growth factor 23 [K22428]
* Gng13 (110548730): guanine nucleotide-binding protein G(I)/G(S)/G(O) subunit gamma-13 [K04547]
* Il4 (110548759): interleukin-4 [K05430]
* Col4a2 (110548883): collagen alpha-2(IV) chain [K06237]
* Col4a1 (110548884): collagen alpha-1(IV) chain [K06237]
* Ppp2r2d (110549018): serine/threonine-protein phosphatase 2A 55 kDa regulatory subunit B delta isoform [K04354]
* Pik3r2 (110549145): phosphatidylinositol 3-kinase regulatory subunit beta [K02649]
* Lpar2 (110549164): lysophosphatidic acid receptor 2 [K04291]
* Comp (110549169): cartilage oligomeric matrix protein [K04659]
* Rxra (110549176): retinoic acid receptor RXR-alpha isoform X1 [K08524]
* Jak3 (110549202): tyrosine-protein kinase JAK3 [K11218; EC 2.7.10.2]
* Creb3l2 (110549233): cyclic AMP-responsive element-binding protein 3-like protein 2 isoform X1 [K09048]
* Ppp2r5b (110549337): serine/threonine-protein phosphatase 2A 56 kDa regulatory subunit beta isoform isoform X1 [K11584]
* Rela (110549347): transcription factor p65 isoform X1 [K04735]
* Ppp2ca (110549625): serine/threonine-protein phosphatase 2A catalytic subunit alpha isoform [K04382; EC 3.1.3.16]
* Fgf9 (110549737): fibroblast growth factor 9 [K04358]
* Fgfr4 (110549775): fibroblast growth factor receptor 4 [K05095; EC 2.7.10.1]
* Eif4e1b (110549781): LOW QUALITY PROTEIN: eukaryotic translation initiation factor 4E type 1B [K03259]
* Creb3l1 (110549859): cyclic AMP-responsive element-binding protein 3-like protein 1 isoform X1 [K09048]
* Itgb6 (110549884): integrin beta-6 [K06589]
* Col9a2 (110549942): collagen alpha-2(IX) chain isoform X1 [K08131]
* Rptor (110550003): regulatory-associated protein of mTOR isoform X1 [K07204]
* Bcl2l1 (110550083): bcl-2-like protein 1 isoform X1 [K04570]
* Vtn (110550131): vitronectin isoform X2 [K06251]
* Col6a5 (110550171): collagen alpha-5(VI) chain [K06238]
* Col6a6 (110550186): collagen alpha-6(VI) chain [K06238]
* 110550189: collagen type VI alpha [K06238]
* Eif4ebp1 (110550200): eukaryotic translation initiation factor 4E-binding protein 1 [K07205]
* Ccnd3 (110550225): G1/S-specific cyclin-D3 [K10152]
* Ppp2r5d (110550362): serine/threonine-protein phosphatase 2A 56 kDa regulatory subunit delta isoform isoform X1 [K11584]
* Vegfa (110550366): vascular endothelial growth factor A, long form isoform X3 [K05448]
* 110550381: ephrin-A [K05462]
* Itgb5 (110550406): integrin beta-5 isoform X1 [K06588]
* Sgk1 (110550419): serine/threonine-protein kinase Sgk1 isoform X2 [K13302; EC 2.7.11.1]
* Fgf10 (110550451): fibroblast growth factor 10 [K04358]
* Fgf21 (110550501): fibroblast growth factor 21 [K22429]
* Fgf5 (110550525): fibroblast growth factor 5 isoform X1 [K04358]
* Itga11 (110550539): integrin alpha-11 [K06587]
* Pdgfa (110550699): platelet-derived growth factor subunit A isoform X3 [K04359]
* Tsc1 (110550703): hamartin isoform X1 [K07206]
* Raf1 (110550814): RAF proto-oncogene serine/threonine-protein kinase isoform X2 [K04366; EC 2.7.11.1]
* Brca1 (110550902): breast cancer type 1 susceptibility protein isoform X1 [K10605; EC 2.3.2.27]
* G6pc1 (110550903): glucose-6-phosphatase catalytic subunit 1 [K01084; EC 3.1.3.9]
* Cdkn1b (110551008): cyclin-dependent kinase inhibitor 1B [K06624]
* F2r (110551097): proteinase-activated receptor 1 [K03914]
* Itga3 (110551197): integrin alpha-3 isoform X2 [K06482]
* Col1a1 (110551201): collagen alpha-1(I) chain [K06236]
* Ngfr (110551211): tumor necrosis factor receptor superfamily member 16 [K02583]
* Fgf22 (110551350): fibroblast growth factor 22 isoform X1 [K04358]
* Stk11 (110551353): serine/threonine-protein kinase STK11 isoform X1 [K07298; EC 2.7.11.1]
* Efna2 (110551374): ephrin-A2 [K05462]
* Creb1 (110551437): cyclic AMP-responsive element-binding protein 1 isoform X1 [K05870]
* Vegfb (110551598): vascular endothelial growth factor B isoform X1 [K16858]
* Bad (110551603): bcl2-associated agonist of cell death isoform X1 [K02158]
* Pik3r5 (110551705): phosphoinositide 3-kinase regulatory subunit 5 isoform X1 [K21290]
* Pik3r6 (110551706): phosphoinositide 3-kinase regulatory subunit 6 isoform X1 [K21290]
* Efna5 (110551766): ephrin-A5 isoform X1 [K05462]
* G6pc3 (110551875): glucose-6-phosphatase 3 isoform X1 [K01084; EC 3.1.3.9]
* Itga2b (110551893): integrin alpha-IIb isoform X1 [K06476]
* Efna1 (110552024): ephrin-A1 isoform X1 [K05462]
* Chad (110552062): chondroadherin [K06248]
* Itga4 (110552201): integrin alpha-4 [K06483]
* Pkn2 (110552267): serine/threonine-protein kinase N2 isoform X1 [K23691; EC 2.7.11.13]
* Ddit4 (110552284): DNA damage-inducible transcript 4 protein [K08270]
* Lama1 (110552295): laminin subunit alpha-1 [K05637]
* Itgb7 (110552301): integrin beta-7 [K06590]
* Eif4b (110552302): eukaryotic translation initiation factor 4B [K03258]
* Syk (110552352): tyrosine-protein kinase SYK isoform X1 [K05855; EC 2.7.10.2]
* Epor (110552478): erythropoietin receptor isoform X1 [K05079]
* Tek (110552526): angiopoietin-1 receptor isoform X1 [K05121; EC 2.7.10.1]
* Thbs2 (110552573): thrombospondin-2 [K04659]
* Angpt1 (110552616): angiopoietin-1 isoform X2 [K05465]
* Gng8 (110552633): guanine nucleotide-binding protein G(I)/G(S)/G(O) subunit gamma-8 [K04544]
* Sgk3 (110552849): serine/threonine-protein kinase Sgk3 isoform X1 [K13304; EC 2.7.11.1]
* Artn (110552932): artemin isoform X1 [K25415]
* Eif4e2 (110552948): eukaryotic translation initiation factor 4E type 2 isoform X1 [K03259]
* Chuk (110552966): inhibitor of nuclear factor kappa-B kinase subunit alpha isoform X1 [K04467; EC 2.7.11.10]
* Pdpk1 (110553013): 3-phosphoinositide-dependent protein kinase 1 [K06276; EC 2.7.11.1]
* Tsc2 (110553023): tuberin isoform X1 [K07207]
* Mlst8 (110553027): target of rapamycin complex subunit LST8 [K08266]
* Egf (110553196): pro-epidermal growth factor [K04357]
* Hsp90aa1 (110553235): heat shock protein HSP 90-alpha [K04079]
* Ppp2r5c (110553236): serine/threonine-protein phosphatase 2A 56 kDa regulatory subunit gamma isoform isoform X1 [K11584]
* Gngt2 (110553430): guanine nucleotide-binding protein G(I)/G(S)/G(O) subunit gamma-T2 [K04549]
* Lama3 (110553478): laminin subunit alpha-3 isoform X1 [K06240]
* Col9a3 (110553533): collagen alpha-3(IX) chain [K08131]
* Lpar6 (110553593): lysophosphatidic acid receptor 6 [K04273]
* Pik3r1 (110553683): phosphatidylinositol 3-kinase regulatory subunit alpha isoform X1 [K02649]
* Rps6kb1 (110553742): ribosomal protein S6 kinase beta-1 isoform X1 [K04688; EC 2.7.11.1]
* Ppp2r3b (110553748): serine/threonine-protein phosphatase 2A regulatory subunit B'' subunit beta [K11583]
* Mapk1 (110553796): mitogen-activated protein kinase 1 isoform X2 [K04371; EC 2.7.11.24]
* Pkn3 (110553868): serine/threonine-protein kinase N3 isoform X1 [K23692; EC 2.7.11.13]
* Hras (110553931): GTPase HRas isoform X1 [K02833]
* Lama5 (110554009): laminin subunit alpha-5 [K06240]
* Lpar1 (110554214): lysophosphatidic acid receptor 1 isoform X1 [K04289]
* Crtc2 (110554243): CREB-regulated transcription coactivator 2 isoform X1 [K16333]
* Creb3l4 (110554250): cyclic AMP-responsive element-binding protein 3-like protein 4 isoform X1 [K09048]
* Tnr (110554354): tenascin-R isoform X2 [K06252]
* Reln (110554808): reelin isoform X1 [K06249; EC 3.4.21.-]
* Itgb1 (110554841): integrin beta-1 isoform X2 [K05719]
* Fgfr2 (110554946): fibroblast growth factor receptor 2 isoform X3 [K05093; EC 2.7.10.1]
* Creb5 (110554970): cyclic AMP-responsive element-binding protein 5 isoform X2 [K09047]
* Tp53 (110555127): cellular tumor antigen p53 isoform X1 [K04451]
* Prkca (110555335): protein kinase C alpha type [K02677; EC 2.7.11.13]
* Gsk3b (110555390): glycogen synthase kinase-3 beta isoform X4 [K03083; EC 2.7.11.26]
* Jak1 (110555551): tyrosine-protein kinase JAK1 [K11217; EC 2.7.10.2]
* Eif4e (110555572): eukaryotic translation initiation factor 4E [K03259]
* Map2k2 (110555605): dual specificity mitogen-activated protein kinase kinase 2 isoform X1 [K04369; EC 2.7.12.2]
* Gng7 (110555606): guanine nucleotide-binding protein G(I)/G(S)/G(O) subunit gamma-7 [K04543]
* Creb3l3 (110555614): cyclic AMP-responsive element-binding protein 3-like protein 3 isoform X1 [K09048]
* Foxo3 (110555699): forkhead box protein O3 [K09408]
* Col9a1 (110555733): collagen alpha-1(IX) chain [K08131]
* Cdc37 (110555779): hsp90 co-chaperone Cdc37 [K09554]
* Angpt4 (110555822): angiopoietin-4 isoform X1 [K05467]
* Hsp90ab1 (110555839): heat shock protein HSP 90-beta [K04079]
* Ywhag (110555864): 14-3-3 protein gamma [K16198]
* Rps6 (110556144): small ribosomal subunit protein eS6 [K02991]
* Gnb4 (110556251): guanine nucleotide-binding protein subunit beta-4 [K04538]
* Pik3ca (110556252): phosphatidylinositol 4,5-bisphosphate 3-kinase catalytic subunit alpha isoform [K00922; EC 2.7.1.153]
* Il7 (110556314): interleukin-7 [K05431]
* Prkaa2 (110556367): 5'-AMP-activated protein kinase catalytic subunit alpha-2 isoform X1 [K07198; EC 2.7.11.31]
* Pck2 (110556525): phosphoenolpyruvate carboxykinase [GTP], mitochondrial isoform X1 [K01596; EC 4.1.1.32]
* Atf2 (110556579): cyclic AMP-dependent transcription factor ATF-2 isoform X1 [K04450]
* Ikbkb (110556613): inhibitor of nuclear factor kappa-B kinase subunit beta isoform X1 [K07209; EC 2.7.11.10]
* Pik3ap1 (110556649): phosphoinositide 3-kinase adapter protein 1 isoform X1 [K12230]
* Mcl1 (110556651): induced myeloid leukemia cell differentiation protein Mcl-1 [K02539]
* Akt2 (110556719): RAC-beta serine/threonine-protein kinase isoform X1 [K04456; EC 2.7.11.1]
* Gnb2 (110556769): guanine nucleotide-binding protein G(I)/G(S)/G(T) subunit beta-2 [K04537]
* Epo (110556771): erythropoietin isoform X2 [K05437]
* Fgf8 (110556776): fibroblast growth factor 8 isoform X4 [K04358]
* Faslg (110556827): tumor necrosis factor ligand superfamily member 6 [K04389]
* Col1a2 (110556868): collagen alpha-2(I) chain [K06236]
* Thbs3 (110556884): thrombospondin-3 isoform X2 [K04659]
* Il2ra (110556899): interleukin-2 receptor subunit alpha [K05068]
* Sos2 (110556913): son of sevenless homolog 2 isoform X1 [K03099]
* Kdr (110556944): vascular endothelial growth factor receptor 2 [K05098; EC 2.7.10.1]
* Ppp2r5a (110556971): serine/threonine-protein phosphatase 2A 56 kDa regulatory subunit alpha isoform [K11584]
* Fn1 (110557288): fibronectin isoform X1 [K05717]
* Fgfr3 (110557305): fibroblast growth factor receptor 3 isoform X1 [K05094; EC 2.7.10.1]
* Rac1 (110557417): ras-related C3 botulinum toxin substrate 1 isoform X1 [K04392]
* Gng10 (110557441): guanine nucleotide-binding protein G(I)/G(S)/G(O) subunit gamma-10 [K04545]
* Ywhah (110557450): 14-3-3 protein eta [K16198]
* Gng3 (110557460): guanine nucleotide-binding protein G(I)/G(S)/G(O) subunit gamma-3 [K04540]
* Chrm1 (110557477): muscarinic acetylcholine receptor M1 [K04129]
* Ppp2r5e (110557573): serine/threonine-protein phosphatase 2A 56 kDa regulatory subunit epsilon isoform isoform X1 [K11584]
* Itga5 (110557599): integrin alpha-5 isoform X1 [K06484]
* Gng2 (110557636): guanine nucleotide-binding protein G(I)/G(S)/G(O) subunit gamma-2 isoform X1 [K07826]
* Itga9 (110557688): integrin alpha-9 [K06585]
* Bcl2 (110557800): apoptosis regulator Bcl-2 [K02161]
* Pdgfb (110557819): platelet-derived growth factor subunit B isoform X1 [K17386]
* Osm (110557889): oncostatin-M isoform X2 [K05418]
* Chrm2 (110557978): muscarinic acetylcholine receptor M2 [K04130]
* Ret (110558019): proto-oncogene tyrosine-protein kinase receptor Ret [K05126; EC 2.7.10.1]
* Pdgfra (110558105): platelet-derived growth factor receptor alpha [K04363; EC 2.7.10.1]
* Gng4 (110558140): guanine nucleotide-binding protein G(I)/G(S)/G(O) subunit gamma-4 [K04541]
* Lpar3 (110558300): lysophosphatidic acid receptor 3 isoform X1 [K04294]
* Cdk6 (110558380): cyclin-dependent kinase 6 [K02091; EC 2.7.11.22]
* Gng12 (110558424): guanine nucleotide-binding protein G(I)/G(S)/G(O) subunit gamma-12 [K04347]
* Csf3 (110558489): granulocyte colony-stimulating factor [K05423]
* Nfkb1 (110558602): nuclear factor NF-kappa-B p105 subunit isoform X2 [K02580]
* Magi2 (110558629): membrane-associated guanylate kinase, WW and PDZ domain-containing protein 2 isoform X1 [K05629]
* Met (110558703): hepatocyte growth factor receptor [K05099; EC 2.7.10.1]
* Kras (110558913): GTPase KRas isoform X1 [K07827]
* Akt1 (110558966): RAC-alpha serine/threonine-protein kinase [K04456; EC 2.7.11.1]
* Itgb8 (110558972): integrin beta-8 isoform X1 [K06591]
* Lamb1 (110558987): laminin subunit beta-1 [K05636]
* Map2k1 (110559000): dual specificity mitogen-activated protein kinase kinase 1 [K04368; EC 2.7.12.2]
* Nr4a1 (110559141): nuclear receptor subfamily 4immunitygroup A member 1 isoform X1 [K04465]
* Itgav (110559159): integrin alpha-V [K06487]
* Lama2 (110559223): laminin subunit alpha-2 [K05637]
* Lamc3 (110559252): laminin subunit gamma-3 isoform X1 [K06247]
* Kitlg (110559281): kit ligand isoform X1 [K05461]
* Bcl2l11 (110559284): bcl-2-like protein 11 isoform X1 [K16341]
* Fgf1 (110559286): fibroblast growth factor 1 isoform X1 [K18496]
* Ppp2r2a (110559335): serine/threonine-protein phosphatase 2A 55 kDa regulatory subunit B alpha isoform isoform X2 [K04354]
* Angpt2 (110559352): angiopoietin-2 [K05466]
* Erbb3 (110559383): receptor tyrosine-protein kinase erbB-3 [K05084; EC 2.7.10.1]
* Cdk2 (110559398): cyclin-dependent kinase 2 isoform X1 [K02206; EC 2.7.11.22]
* Ppp2r3c (110559682): serine/threonine-protein phosphatase 2A regulatory subunit B'' subunit gamma [K11583]
* Lamb3 (110559812): laminin subunit beta-3 isoform X3 [K06244]
* Gnb1 (110559917): guanine nucleotide-binding protein G(I)/G(S)/G(T) subunit beta-1 [K04536]
* Myc (110560064): myc proto-oncogene protein [K04377]
* 110560079: interleukin 2 [K05429]
* Col2a1 (110560093): collagen alpha-1(II) chain isoform X1 [K19719]
* Tnxb (110560104): tenascin-X isoform X1 [K06252]
* Areg (110560146): amphiregulin [K09782]
* Fgf7 (110560157): fibroblast growth factor 7 isoform X1 [K04358]
* Rps6kb2 (110560360): ribosomal protein S6 kinase beta-2 isoform X1 [K04688; EC 2.7.11.1]
* Ppp2r1b (110560607): serine/threonine-protein phosphatase 2A 65 kDa regulatory subunit A beta isoform isoform X1 [K03456]
* Gys1 (110560640): glycogen [starch] synthase, muscle [K00693; EC 2.4.1.11]
* Ntf4 (110560656): neurotrophin-4 [K12457]
* Myb (110560695): transcriptional activator Myb isoform X4 [K09420]
* Pck1 (110560872): phosphoenolpyruvate carboxykinase, cytosolic [GTP] [K01596; EC 4.1.1.32]
* Itga2 (110561085): integrin alpha-2 [K06481]
* Col6a3 (110561134): collagen alpha-3(VI) chain isoform X1 [K06238]
* Pten (110561175): phosphatidylinositol 3,4,5-trisphosphate 3-phosphatase and dual-specificity protein phosphatase PTEN [K01110; EC 3.1.3.16, 3.1.3.48, 3.1.3.67]
* Ywhaz (110561220): 14-3-3 protein zeta/delta [K16197]
* Cdk4 (110561245): cyclin-dependent kinase 4 [K02089; EC 2.7.11.22]
* Ccne2 (110561277): G1/S-specific cyclin-E2 isoform X1 [K06626]
* Thbs4 (110561302): thrombospondin-4 [K04659]
* Itga8 (110561393): integrin alpha-8 isoform X1 [K06584]
* Igf1 (110561622): insulin-like growth factor I isoform X5 [K05459]
* 110561719: interleukin 3 [K04736]
* Creb3 (110561882): cyclic AMP-responsive element-binding protein 3 isoform X1 [K09048]
* Gys2 (110562176): glycogen [starch] synthase, liver isoform X3 [K00693; EC 2.4.1.11]
* Mdm2 (110562241): E3 ubiquitin-protein ligase Mdm2 isoform X2 [K06643; EC 2.3.2.27]
* Ikbkg (110562528): NF-kappa-B essential modulator isoform X3 [K07210]
* Nos3 (110562552): nitric oxide synthase 3 isoform X1 [K13242; EC 1.14.13.39]
* Spp1 (110562821): osteopontin [K06250]
* Ibsp (110562822): bone sialoprotein 2 [K06253]
* Erbb2 (110562952): receptor tyrosine-protein kinase erbB-2 [K05083; EC 2.7.10.1]
* Prkaa1 (110563129): 5'-AMP-activated protein kinase catalytic subunit alpha-1 isoform X1 [K07198; EC 2.7.11.31]
* Itga7 (110563160): integrin alpha-7 isoform X1 [K06583]
* Itga6 (110563280): integrin alpha-6 isoform X3 [K06485]
* Fgfr1 (110563307): fibroblast growth factor receptor 1 isoform X1 [K04362; EC 2.7.10.1]
* Tnn (110563345): tenascin-N [K06252]
* 110563396: prolactin [K05439]
* 110563397: prolactin [K05439]
* Tnc (110563491): tenascin isoform X1 [K06252]
* Pik3r3 (110563512): phosphatidylinositol 3-kinase regulatory subunit gamma isoform X1 [K02649]
* Ghr (110563813): growth hormone receptor [K05080]
* 110563905: prolactin [K05439]
* Hsp90b1 (110563924): endoplasmin [K09487]
* Ppp2r2b (110564033): serine/threonine-protein phosphatase 2A 55 kDa regulatory subunit B beta isoform isoform X1 [K04354]
* Thbs1 (110564049): thrombospondin-1 isoform X1 [K16857]
* Ywhaq (110564212): 14-3-3 protein theta [K16197]
* Bdnf (110564258): LOW QUALITY PROTEIN: brain-derived neurotrophic factor [K04355]
* Fgf20 (110564316): fibroblast growth factor 20 [K04358]
* Ngf (110564378): beta-nerve growth factor [K02582]
* 110564591: prolactin [K05439]
* 110564593: prolactin [K05439]
* 110564594: prolactin [K05439]
* 110564627: T-cell leukemia/lymphoma 1A [K10167]
* Atf4 (110564629): cyclic AMP-dependent transcription factor ATF-4 [K04374]
* Il4r (110564641): interleukin-4 receptor subunit alpha isoform X1 [K05071]
* Il2rg (110564656): cytokine receptor common subunit gamma [K05070]
* Gdnf (110564688): glial cell line-derived neurotrophic factor [K05452]
* Akt3 (110564898): RAC-gamma serine/threonine-protein kinase isoform X1 [K04456; EC 2.7.11.1]
* Lama4 (110564967): laminin subunit alpha-4 [K06241]
* Ntrk1 (110564977): high affinity nerve growth factor receptor isoform X1 [K03176; EC 2.7.10.1]
* Kit (110565064): mast/stem cell growth factor receptor Kit isoform X1 [K05091; EC 2.7.10.1]
* Ntrk2 (110565075): BDNF/NT-3 growth factors receptor isoform X1 [K04360; EC 2.7.10.1]
* Pik3cg (110565083): phosphatidylinositol 4,5-bisphosphate 3-kinase catalytic subunit gamma isoform isoform X1 [K21289; EC 2.7.1.153]
* Pik3cd (110565112): phosphatidylinositol 4,5-bisphosphate 3-kinase catalytic subunit delta isoform isoform X1 [K00922; EC 2.7.1.153]
* Lamb2 (110565216): laminin subunit beta-2 [K06243]
* Ereg (110565263): proepiregulin [K09784]
* Hgf (110565312): hepatocyte growth factor isoform X1 [K05460]
* Tlr4 (110565332): toll-like receptor 4 [K10160]
* Atf6b (110565383): cyclic AMP-dependent transcription factor ATF-6 beta isoform X1 [K09049]
* Itga1 (110565673): integrin alpha-1 isoform X1 [K06480]
* Them4 (110565679): acyl-coenzyme A thioesterase THEM4 isoform X1 [K16339; EC 3.1.2.2]
* Ppp2r1a (110565703): serine/threonine-protein phosphatase 2A 65 kDa regulatory subunit A alpha isoform [K03456]
* Rheb (110565714): GTP-binding protein Rheb [K07208]
* Phlpp1 (110565735): PH domain leucine-rich repeat-containing protein phosphatase 1 [K16340; EC 3.1.3.16]
* Ppp2r3a (110565800): serine/threonine-protein phosphatase 2A regulatory subunit B'' subunit alpha isoform X1 [K11583]
* 110565807: small subunit ribosomal protein S6e [K02991]
* Gngt1 (110565822): guanine nucleotide-binding protein G(T) subunit gamma-T1 isoform X1 [K04548]
* Gng11 (110565823): guanine nucleotide-binding protein G(I)/G(S)/G(O) subunit gamma-11 [K04546]
* Prlr (110566621): prolactin receptor isoform X1 [K05081]
* 132646742: interferon alpha [K05414]
* 132646744: interferon alpha [K05414]
* 132646745: interferon alpha [K05414]
* 132646746: interferon alpha [K05414]
* 132646775: interferon alpha [K05414]
* 132649468: small subunit ribosomal protein S6e [K02991]
* 132652364: small subunit ribosomal protein S6e [K02991]
* 132655066: T-cell leukemia/lymphoma 1A [K10167]

Compounds on the reference map, across all species:
AMP; Nitric oxide; 1-Phosphatidyl-D-myo-inositol 4,5-bisphosphate; Phosphatidylinositol-3,4,5-trisphosphate

Name of this pathway: PI3K-Akt signaling pathway - Meriones unguiculatus (Mongolian gerbil)
KEGG pathway mun04151
Class: Environmental Information Processing > Signal transduction

The phosphatidylinositol 3' -kinase(PI3K)-Akt signaling pathway is activated by many types of cellular stimuli or toxic insults and regulates fundamental cellular functions such as transcription, translation, proliferation, growth, and survival. The binding of growth factors to their receptor tyrosine kinase (RTK) or G protein-coupled receptors (GPCR) stimulates class Ia and Ib PI3K isoforms, respectively. PI3K catalyzes the production of phosphatidylinositol-3,4,5-triphosphate (PIP3) at the cell membrane. PIP3 in turn serves as a second messenger that helps to activate Akt. Once active, Akt can control key cellular processes by phosphorylating substrates involved in apoptosis, protein synthesis, metabolism, and cell cycle.

Related pathways:
* Glycolysis / Gluconeogenesis; MAPK signaling pathway; ErbB signaling pathway; Chemokine signaling pathway; NF-kappa B signaling pathway; FoxO signaling pathway; Cell cycle; p53 signaling pathway; mTOR signaling pathway; Apoptosis; VEGF signaling pathway; Focal adhesion; Toll-like receptor signaling pathway; JAK-STAT signaling pathway; B cell receptor signaling pathway; Insulin signaling pathway
